L-isoleucine biosynthesis in Cohnella candida

Class: Amino-acid biosynthesis. Proteins placed by automatic annotation (unreviewed entries).

Sub-pathway: 2-oxobutanoate from L-threonine
Step 1 of 1: threonine ammonia-lyase (EC 4.3.1.19). Genes: ilvA (EAV92_22525, A0A3G3K3M0)
  L-threonine = 2-oxobutanoate + NH4(+) [RHEA:22108]

Sub-pathway: 2-oxobutanoate from pyruvate
Step 1 of 3: (R)-citramalate synthase (EC 2.3.3.21). Genes: EAV92_11460 (A0A3G3K525)
  pyruvate + acetyl-CoA + H2O = (3R)-citramalate + CoA + H(+) [RHEA:19045]

Sub-pathway: L-isoleucine from 2-oxobutanoate
Step 1 of 4: acetolactate synthase (EC 2.2.1.6). Genes: ilvB (EAV92_14220, A0A3G3JZE8), ilvN (EAV92_14215, A0A3G3JZG7), ilvN (EAV92_16965, A0A3G3K0X3), ilvB (EAV92_16960, A0A3G3K0Z8)
  2 pyruvate + H(+) = (2S)-2-acetolactate + CO2 [RHEA:25249]
Step 2 of 4: ketol-acid reductoisomerase (NADP(+)) (EC 1.1.1.86); ketol-acid reductoisomerase [NAD(P)(+)] (EC 1.1.1.383). Genes: ilvC (EAV92_14210, A0A3G3JZN7)
  (2R)-2,3-dihydroxy-3-methylbutanoate + NADP(+) = (2S)-2-acetolactate + NADPH + H(+) [RHEA:22068]
  (2R,3R)-2,3-dihydroxy-3-methylpentanoate + NADP(+) = (S)-2-ethyl-2-hydroxy-3-oxobutanoate + NADPH + H(+) [RHEA:13493]
Step 3 of 4: dihydroxy-acid dehydratase (EC 4.2.1.9). Genes: ilvD (EAV92_03300, A0A3G3K4M2)
  (2R,3R)-2,3-dihydroxy-3-methylpentanoate = (S)-3-methyl-2-oxopentanoate + H2O [RHEA:27694]
  (2R)-2,3-dihydroxy-3-methylbutanoate = 3-methyl-2-oxobutanoate + H2O [RHEA:24809]
Step 4 of 4: branched-chain-amino-acid transaminase (EC 2.6.1.42). Genes: ilvE (EAV92_11815, A0A3G3JYC4)
  L-valine + 2-oxoglutarate = 3-methyl-2-oxobutanoate + L-glutamate [RHEA:24813]
  L-isoleucine + 2-oxoglutarate = (S)-3-methyl-2-oxopentanoate + L-glutamate [RHEA:24801]
  L-leucine + 2-oxoglutarate = 4-methyl-2-oxopentanoate + L-glutamate [RHEA:18321]
